Pathway: Glyoxylate and dicarboxylate metabolism - Luteitalea pratensis
KEGG pathway abac00630
Organism: Luteitalea pratensis (Prokaryotes > Bacteria > Acidobacteriota > Luteitalea)
The steps and any description are KEGG's general ones. This genome's genes are matched to them by orthology.
Class: Metabolism > Carbohydrate metabolism

Photorespiration (module M00532, partly present):
1) D-Ribulose 1,5-bisphosphate => 2-Phosphoglycolate + 3-Phospho-D-glycerate. Reaction R03140. No gene is listed for this step.
2) 2-Phosphoglycolate => Glycolate. 2-Phosphoglycolate + H2O <=> Glycolate + Orthophosphate (R01334, EC 3.1.3.18). Catalysed by phosphoglycolate phosphatase: cbbZP (LuPra_00743), gph_1 (LuPra_03213).
3) Glycolate + Oxygen <=> Glyoxylate + Hydrogen peroxide (R00475, EC 1.1.3.15). Catalysed by glycolate dehydrogenase FAD-linked subunit: LuPra_02134, LuPra_03701; glycolate dehydrogenase FAD-binding subunit: LuPra_02133; glycolate dehydrogenase iron-sulfur subunit: lutA_1 (LuPra_02132).
4) Hydrogen peroxide => Oxygen. 2 Hydrogen peroxide <=> Oxygen + 2 H2O (R00009, EC 1.11.1.6). Catalysed by catalase: katE (LuPra_01363).
5) From the product of step 3: Glyoxylate + L-Glutamate => 2-Oxoglutarate + Glycine. Glycine + 2-Oxoglutarate <=> Glyoxylate + L-Glutamate (R00372, EC 2.6.1.44, 2.6.1.-). Catalysed by alanine-glyoxylate transaminase / serine-glyoxylate transaminase / serine-pyruvate transaminase: pucG (LuPra_02136); 2-aminoadipate transaminase: lysN_2 (LuPra_03534).
- Alternative to step 5: Glyoxylate => Glycine. L-Alanine + Glyoxylate <=> Pyruvate + Glycine (R00369, EC 2.6.1.44, 2.6.1.-). Catalysed by alanine-glyoxylate transaminase / serine-glyoxylate transaminase / serine-pyruvate transaminase: pucG; 2-aminoadipate transaminase: lysN_2.
6) Glycine => L-Serine. 5,10-Methylenetetrahydrofolate + Glycine + H2O <=> Tetrahydrofolate + L-Serine (R00945, EC 2.1.2.1). Catalysed by glycine hydroxymethyltransferase: glyA (LuPra_05864).
7) L-Serine + Glyoxylate <=> Hydroxypyruvate + Glycine (R00588, EC 2.6.1.45). Catalysed by alanine-glyoxylate transaminase / serine-glyoxylate transaminase / serine-pyruvate transaminase: pucG.
8) Hydroxypyruvate => D-Glycerate. D-Glycerate + NAD+ <=> Hydroxypyruvate + NADH + H+ (R01388, EC 1.1.1.26). Catalysed by glyoxylate reductase: LuPra_00624.
9) D-Glycerate => 3-Phospho-D-glycerate. Reaction R01514. No gene is listed for this step.
10) From the product of step 7: Glycine => Ammonia. Glycine + Tetrahydrofolate + NAD+ <=> 5,10-Methylenetetrahydrofolate + Ammonia + CO2 + NADH + H+ (R01221, EC 1.4.1.27). Catalysed by glycine cleavage system P protein (glycine dehydrogenase): gcvP (LuPra_03450); dihydrolipoyl dehydrogenase: lpdA (LuPra_04691), lpdG (LuPra_06037); glycine cleavage system T protein (aminomethyltransferase): gcvT_2 (LuPra_03448); glycine cleavage system H protein: gcvH (LuPra_03449).

Glyoxylate cycle (module M00012, partly present):
1) Acetyl-CoA + Oxaloacetate <=> Citrate. Citrate + CoA <=> Acetyl-CoA + H2O + Oxaloacetate (R00351, EC 2.3.3.1, 2.3.3.5). Catalysed by citrate synthase: aarA (LuPra_03045), citZ (LuPra_05874).
2) Citrate <=> cis-Aconitate. Citrate <=> cis-Aconitate + H2O (R01325, EC 4.2.1.3). Catalysed by aconitate hydratase: acn (LuPra_04632).
3) cis-Aconitate <=> Isocitrate. Isocitrate <=> cis-Aconitate + H2O (R01900, EC 4.2.1.3). Catalysed by aconitate hydratase: acn.
4) Isocitrate => Glyoxylate. Reaction R00479. No gene is listed for this step.
5) Acetyl-CoA + Glyoxylate <=> (S)-Malate. (S)-Malate + CoA <=> Acetyl-CoA + H2O + Glyoxylate (R00472, EC 2.3.3.9). Catalysed by malate synthase: aceB (LuPra_02455).
6) (S)-Malate <=> Oxaloacetate. (S)-Malate + NAD+ <=> Oxaloacetate + NADH + H+ (R00342, EC 1.1.1.37). Catalysed by malate dehydrogenase: mdh_2 (LuPra_04162), mdh_3 (LuPra_06031).

Propanoyl-CoA metabolism, propanoyl-CoA => succinyl-CoA (module M00741, partly present):
1) Propanoyl-CoA => (S)-Methylmalonyl-CoA. ATP + Propanoyl-CoA + HCO3- <=> ADP + Orthophosphate + (S)-Methylmalonyl-CoA (R01859, EC 6.4.1.3). Catalysed by propionyl-CoA carboxylase beta subunit: accD5 (LuPra_05471).
2) (S)-Methylmalonyl-CoA => (R)-Methylmalonyl-CoA. (R)-Methylmalonyl-CoA <=> (S)-Methylmalonyl-CoA (R02765, EC 5.1.99.1). Catalysed by methylmalonyl-CoA/ethylmalonyl-CoA epimerase: LuPra_01453.
3) (R)-Methylmalonyl-CoA <=> Succinyl-CoA (R00833, EC 5.4.99.2). Catalysed by methylmalonyl-CoA mutase: mutB (LuPra_01454); methylmalonyl-CoA mutase, N-terminal domain: scpA_3 (LuPra_04495); methylmalonyl-CoA mutase, C-terminal domain: scpA_2 (LuPra_04494).

Further reactions:
- Acetyl-CoA => Acetoacetyl-CoA. 2 Acetyl-CoA <=> CoA + Acetoacetyl-CoA (R00238, EC 2.3.1.9). Catalysed by acetyl-CoA C-acetyltransferase: thlA_1 (LuPra_03382), thlA_2 (LuPra_03723).
- (2S)-Ethylmalonyl-CoA <=> (2R)-Ethylmalonyl-CoA (R09979, EC 5.1.99.1). Catalysed by methylmalonyl-CoA/ethylmalonyl-CoA epimerase: LuPra_01453.
- Formate <=> CO2. Formate + NAD+ <=> H+ + CO2 + NADH (R00519, EC 1.17.1.9). Catalysed by formate dehydrogenase major subunit: fdhA_1 (LuPra_01237), fdhA_2 (LuPra_01238); formate dehydrogenase iron-sulfur subunit: fdnH (LuPra_01239).
- Glycolate => Glyoxylate. Glycolate + Acceptor <=> Glyoxylate + Reduced acceptor (R00476, EC 1.1.99.14). Catalysed by glycolate dehydrogenase FAD-linked subunit: LuPra_02134, LuPra_03701; glycolate dehydrogenase FAD-binding subunit: LuPra_02133; glycolate dehydrogenase iron-sulfur subunit: lutA_1.
- Glycolate <=> Glyoxylate. Glycolate + NAD+ <=> Glyoxylate + NADH + H+ (R00717, EC 1.1.1.26). Catalysed by glyoxylate reductase: LuPra_00624.
- L-Glutamate => L-Glutamine. ATP + L-Glutamate + Ammonia <=> ADP + Orthophosphate + L-Glutamine (R00253, EC 6.3.1.2). Catalysed by glutamine synthetase: glnA_1 (LuPra_03568), glnA_2 (LuPra_06186).
- Hydroxypyruvate <=> 2-Hydroxy-3-oxopropanoate (R01394, EC 5.3.1.22). Catalysed by hydroxypyruvate isomerase: hyi_1 (LuPra_02908), hyi_2 (LuPra_05450).
- D-Glycerate => 2-Phospho-D-glycerate. D-Glycerate + ATP <=> 2-Phospho-D-glycerate + ADP (R08572, EC 2.7.1.165). Catalysed by glycerate 2-kinase: ttuD (LuPra_04253).
- Acetate => Acetyl-CoA. ATP + Acetate + CoA <=> AMP + Diphosphate + Acetyl-CoA (R00235, EC 6.2.1.1). Catalysed by acetyl-CoA synthetase: acsA (LuPra_00509).
- 4-Hydroxy-2-oxoglutarate <=> Pyruvate + Glyoxylate (R00470, EC 4.1.3.16, 4.1.3.42). Catalysed by 2-dehydro-3-deoxyphosphogluconate aldolase / (4S)-4-hydroxy-2-oxoglutarate aldolase: kdgA (LuPra_02905); 4-hydroxy-2-oxoglutarate aldolase: dapA_3 (LuPra_06084).
- N-Formylderivatives => Formate. L-Formylkynurenine + H2O <=> Formate + L-Kynurenine (R01959, EC 3.5.1.9). Catalysed by arylformamidase: kynB_2 (LuPra_03102).
- meso-Tartaric acid <=> 2-Hydroxy-3-oxosuccinate. meso-Tartaric acid + NAD+ <=> 2-Hydroxy-3-oxosuccinate + NADH + H+ (R02545, EC 1.1.1.93). Catalysed by tartrate dehydrogenase/decarboxylase / D-malate dehydrogenase: ttuC' (LuPra_05378).
- (R,R)-Tartaric acid <=> 2-Hydroxy-3-oxosuccinate. (R,R)-Tartaric acid + NAD+ <=> 2-Hydroxy-3-oxosuccinate + NADH + H+ (R06180, EC 1.1.1.93). Catalysed by tartrate dehydrogenase/decarboxylase / D-malate dehydrogenase: ttuC'.

Modules complete in this genome:
- Glycine cleavage system (M00621)
